Tetrahydrofolate interconversion in Brugia pahangi

Class: One-carbon metabolism. Proteins placed by automatic annotation (unreviewed entries).

Member: glycine hydroxymethyltransferase (EC 2.1.2.1). Genes: BPAG_LOCUS8134 (A0A0N4TIU4)
  (6R)-5,10-methylene-5,6,7,8-tetrahydrofolate + glycine + H2O = (6S)-5,6,7,8-tetrahydrofolate + L-serine [RHEA:15481]
Other members. Genes: BPAG_LOCUS5961 (A0A0N4TCQ9), BPAG_LOCUS6653 (A0A3P7QWL6), BPAG_LOCUS6685 (A0A3P7U106)
